Lysine metabolism in Spongiibacterium flavum DSM 22638
Subsystem of EMBL GEMs Spongiibacterium flavum DSM 22638, a genome-scale metabolic model of Spongiibacterium flavum DSM 22638. It holds 11 reactions and 4 genes.
The model file names no subsystems; reactions are grouped by the subsystem or pathway that their identifiers have in BiGG, VMH, KEGG or MetaCyc, so a group may be only a fragment of its pathway.

1. 2 aminoadipate transaminase (AATA), EC 2.6.1.39
   L-Glutamate + 2 Oxoadipate ⇌ 2-Oxoglutarate + L 2 Aminoadipate  (cytosol)

2. Lysine racemase (LYSRC), EC 5.1.1.9
   L-Lysine ⇌ D-Lysine  (cytosol)

3. D Lysinepyruvate aminotransferase (DLYSPYRAT)
   Pyruvate + D-Lysine ⇌ D-Alanine + 6-Amino-2-oxohexanoate  (cytosol)

4. PPD2CSPp spontaneous cyclization reaction (AOXHEXCYCL)
   6-Amino-2-oxohexanoate ⇌ H2O + Delta1-Piperideine-2-carboxylate  (cytosol)

5. L PipecolateNADP 2 oxidoreductase (1PPDCRc), EC 1.5.1.21
   H+ + NADPH + Delta1-Piperideine-2-carboxylate → NADP+ + L-Pipecolate  (cytosol)

6. L Pipecolateoxygen 1 6 oxidoreductase (LPCOXc), EC 1.5.3.7
   O2 + L-Pipecolate → H+ + Hydrogen peroxide + 2,3,4,5-Tetrahydropyridine-2-carboxylate  (cytosol)

7. AAPSAS (AADSACYCL), EC 1.2.1.31, 1.4.1.18
   H+ + H2O + 2,3,4,5-Tetrahydropyridine-2-carboxylate ⇌ L 2 Aminoadipate 6 semialdehyde  (cytosol)

8. L-aminoadipate-semialdehyde dehydrogenase (NADH) (AASAD3), EC 1.2.1.31
   H2O + NAD+ + L 2 Aminoadipate 6 semialdehyde → 2 H+ + NADH + L 2 Aminoadipate  (cytosol)
   Genes: WP_073178325.1

9. 2 Oxoadipatelipoamde 2 oxidoreductase decarboxylating and acceptor succinylating (OXOADLR), EC 1.2.4.2
   H+ + 2 Oxoadipate + Lipoamide → CO2 + S-Glutaryldihydrolipoamide  (cytosol)
   Genes: WP_073179142.1

10. Glutaryl CoAdihydrolipoamide S succinyltransferase (GLCOASYNT), EC 2.3.1.61
   CoA + S-Glutaryldihydrolipoamide → Dihydrolipoamide + Glutaryl-CoA  (cytosol)
   Genes: WP_073179144.1

11. Glutaryl-CoA dehydrogenase (citosol) (GLUTCOADHc), EC 1.3.99.7
   FAD + H+ + Glutaryl-CoA → Crotonoyl-CoA + CO2 + FADH2  (cytosol)
   Genes: WP_073179381.1

Genes: WP_073178325.1, WP_073179144.1, WP_073179381.1, WP_073179142.1